L-leucine biosynthesis in Paracidovorax cattleyae

Class: Amino-acid biosynthesis. Proteins placed by automatic annotation (unreviewed entries).

Sub-pathway: L-leucine from 3-methyl-2-oxobutanoate
Step 1 of 4: 2-isopropylmalate synthase (EC 2.3.3.13). Genes: leuA (SAMN04489708_10397, A0A1H0M2V3), leuA (SAMN04489708_11580, A0A1H0TJG5)
  3-methyl-2-oxobutanoate + acetyl-CoA + H2O = (2S)-2-isopropylmalate + CoA + H(+) [RHEA:21524]
Step 2 of 4: 3-isopropylmalate dehydratase (EC 4.2.1.33). Genes: leuC (SAMN04489708_101175, A0A1H0KCK3), leuD (SAMN04489708_101177, A0A1H0KCY2)
  (2R,3S)-3-isopropylmalate = (2S)-2-isopropylmalate [RHEA:32287]
Step 3 of 4: 3-isopropylmalate dehydrogenase (EC 1.1.1.85). Genes: leuB (SAMN04489708_101178, A0A1H0KCU2)
  (2R,3S)-3-isopropylmalate + NAD(+) = 4-methyl-2-oxopentanoate + CO2 + NADH [RHEA:32271]
Step 4 of 4: branched-chain-amino-acid transaminase (EC 2.6.1.42). Genes: ilvE (SAMN04489708_11759, A0A1H0U129)
  L-valine + 2-oxoglutarate = 3-methyl-2-oxobutanoate + L-glutamate [RHEA:24813]
  L-isoleucine + 2-oxoglutarate = (S)-3-methyl-2-oxopentanoate + L-glutamate [RHEA:24801]
  L-leucine + 2-oxoglutarate = 4-methyl-2-oxopentanoate + L-glutamate [RHEA:18321]
